Organism: Rattus norvegicus (translated from human by orthology)
Evidence: text mining, prediction, high-throughput screens or automatic expansion of pathway diagrams; not curated as such by hand

Text-mined or predicted regulation:
1. Jun (Transcription factor Jun) acts on [this gene product] [Sparser; PMID 25429258]
2. A6HC66 induces transcription of [this gene product] [ExTRI; PMID 18694926]
3. A6JXS1 induces transcription of [this gene product] [ExTRI; PMID 18661515]
4. Nr2f6 induces transcription of [this gene product] [ExTRI; PMID 11973645]
5. Nr4a2 induces transcription of [this gene product] [ExTRI; PMID 12453046]
6. Sp1 (Transcription factor Sp1) induces transcription of [this gene product] [ExTRI; PMID 17258390]
7. Tp63 (Tumor protein 63) induces transcription of [this gene product] [ExTRI; PMID 9426609]
8. Ybx1 induces transcription of [this gene product] [ExTRI; PMID 9426609]
9. Ybx1l1 induces transcription of [this gene product] [ExTRI; PMID 9426609]
10. Transcription factors without a cited paper, each regulates transcription of [this gene product]: A0A8I5ZMQ8, Egr1, Fos, Gata3, Hnf4a, Tfap2c [PAZAR, DoRothEA confidence D]; Mbd2, Mbd3 [ReMap, DoRothEA confidence D]; Myc [ENCODE-proximal]; Tp53 [RegNetwork, TRED, DoRothEA confidence D]
11. Phosphorylation at Ser205 by Jun [Sparser; PMID 25429258]
12. Phosphorylation at Ser358 by Jun [Sparser; PMID 25429258]

Target: Eef1a2
Identifier: P62632
Protein name: Elongation factor 1-alpha 2